2-deoxy-D-ribose 1-phosphate degradation in Deinococcus cellulosilyticus NBRC 106333 = KACC 11606

Class: Carbohydrate degradation. Proteins placed by automatic annotation (unreviewed entries).

Sub-pathway: D-glyceraldehyde 3-phosphate and acetaldehyde from 2-deoxy-alpha-D-ribose 1-phosphate
Step 2 of 2: deoxyribose-phosphate aldolase (EC 4.1.2.4). Genes: deoC (DC3_03710, A0A511MX64)
  2-deoxy-D-ribose 5-phosphate = D-glyceraldehyde 3-phosphate + acetaldehyde [RHEA:12821]
